Folate biosynthesis in Psychrobacter glaciei
Subsystem of Psychrobacter_glaciei_S2_bc02_testmultiplegenomes (TheMEMOLab/SalmonMicrobialGenomeAtlas_SMGA), a genome-scale metabolic model of Psychrobacter glaciei. It holds 12 reactions and 14 genes.
The model file names no subsystems; reactions are grouped by the subsystem or pathway that their identifiers have in BiGG, VMH, KEGG or MetaCyc, so a group may be only a fragment of its pathway.

1. GTP 8 9 hydrolase (R_rxn00302), EC 3.5.4.16
   H2O + GTP → Formamidopyrimidine nucleoside triphosphate  (cytosol)
   Genes: Psychrobacter_glaciei_S2_bc02__testmultiplegenomes.RAST.CDS.621

2. formamidopyrimidine nucleoside triphosphate amidohydrolase (R_rxn03419), EC 3.5.4.16
   H2O + Formamidopyrimidine nucleoside triphosphate ⇌ H+ + Formate + 2,5-Diaminopyrimidine nucleoside triphosphate  (cytosol)
   Genes: Psychrobacter_glaciei_S2_bc02__testmultiplegenomes.RAST.CDS.621

3. 2 5 Diaminopyrimidine nucleoside triphosphate mutase (R_rxn03421), EC 3.5.4.16
   2,5-Diaminopyrimidine nucleoside triphosphate ⇌ 2,5-Diamino-6-(5-triphosphoryl-3,4-trihydroxy-2-oxopentyl)- amino-4-oxopyrimidine  (cytosol)
   Genes: Psychrobacter_glaciei_S2_bc02__testmultiplegenomes.RAST.CDS.621

4. 2 Amino 4 hydroxy 6 erythro 1 2 3 trihydroxypropyl dihydropteridine triphosphate hydrolase (R_rxn03174), EC 3.5.4.16
   2,5-Diamino-6-(5-triphosphoryl-3,4-trihydroxy-2-oxopentyl)- amino-4-oxopyrimidine → H2O + 2-Amino-4-hydroxy-6-(erythro-1,2,3-trihydroxypropyl)dihydropteridine triphosphate  (cytosol)
   Genes: (Psychrobacter_glaciei_S2_bc02__testmultiplegenomes.RAST.CDS.827 or Psychrobacter_glaciei_S2_bc02__testmultiplegenomes.RAST.CDS.828) or Psychrobacter_glaciei_S2_bc02__testmultiplegenomes.RAST.CDS.621

5. 2 Amino 4 hydroxy 6 erythro 1 2 3 trihydroxypropyl dihydropteridine triphosphate phosphohydrolase alkaline optimum (R_rxn03167), EC 3.1.3.1
   3 H2O + 2-Amino-4-hydroxy-6-(erythro-1,2,3-trihydroxypropyl)dihydropteridine triphosphate → 3 H+ + 3 Phosphate + Dihydroneopterin  (cytosol)
   Genes: (Psychrobacter_glaciei_S2_bc02__testmultiplegenomes.RAST.CDS.1928 or Psychrobacter_glaciei_S2_bc02__testmultiplegenomes.RAST.CDS.1929 or Psychrobacter_glaciei_S2_bc02__testmultiplegenomes.RAST.CDS.73) or Psychrobacter_glaciei_S2_bc02__testmultiplegenomes.RAST.CDS.3043

6. 2 amino 4 hydroxy 6 D erythro 1 2 3 trihydroxypropyl 7 8 dihydropteridine glycolaldehyde lyase (R_rxn02504), EC 4.1.2.25
   Dihydroneopterin ⇌ 6-hydroxymethyl dihydropterin + Glycolaldehyde  (cytosol)
   Genes: Psychrobacter_glaciei_S2_bc02__testmultiplegenomes.RAST.CDS.173

7. 2 amino 4 hydroxy 6 hydroxymethyl 7 8 dihydropteridine 4 aminobenzoate 2 amino 4 hydroxydihydropteridine 6 methenyltransferase (R_rxn02200), EC 2.5.1.15
   4-Aminobenzoate + 6-hydroxymethyl dihydropterin ⇌ H2O + Dihydropteroate  (cytosol)
   Genes: Psychrobacter_glaciei_S2_bc02__testmultiplegenomes.RAST.CDS.1389 or Psychrobacter_glaciei_S2_bc02__testmultiplegenomes.RAST.CDS.2161

8. 7 8 dihydropteroate L glutamate ligase ADP forming (R_rxn01603), EC 6.3.2.12, 6.3.2.17
   ATP + L-Glutamate + Dihydropteroate → H+ + ADP + Phosphate + 7,8-Dihydrofolate  (cytosol)
   Genes: Psychrobacter_glaciei_S2_bc02__testmultiplegenomes.RAST.CDS.2696 and Psychrobacter_glaciei_S2_bc02__testmultiplegenomes.RAST.CDS.2696

9. ATP 2 amino 4 hydroxy 6 hydroxymethyl 7 8 dihydropteridine 6 pyrophosphotransferase (R_rxn02503), EC 2.7.6.3
   ATP + 6-hydroxymethyl dihydropterin → H+ + AMP + 6-hydroxymethyl-dihydropterin pyrophosphate  (cytosol)
   Genes: Psychrobacter_glaciei_S2_bc02__testmultiplegenomes.RAST.CDS.2161

10. 2 amino 4 hydroxy 6 hydroxymethyl 7 8 dihydropteridine diphosphate 4 aminobenzoate 2 amino 4 hydroxydihydropteridine 6 methenyltransferase (R_rxn02201), EC 2.5.1.15
   4-Aminobenzoate + 6-hydroxymethyl-dihydropterin pyrophosphate → H+ + Diphosphate + Dihydropteroate  (cytosol)
   Genes: Psychrobacter_glaciei_S2_bc02__testmultiplegenomes.RAST.CDS.1389 or Psychrobacter_glaciei_S2_bc02__testmultiplegenomes.RAST.CDS.2161

11. chorismate L glutamine aminotransferase (R_rxn01257), EC 2.6.1.85
   L-Glutamine + Chorismate ⇌ L-Glutamate + 4-amino-4-deoxychorismate  (cytosol)
   Genes: Psychrobacter_glaciei_S2_bc02__testmultiplegenomes.RAST.CDS.641 or Psychrobacter_glaciei_S2_bc02__testmultiplegenomes.RAST.CDS.1597

12. 4 amino 4 deoxychorismate pyruvate lyase (R_rxn03841), EC 4.1.3.38
   4-amino-4-deoxychorismate → H+ + Pyruvate + 4-Aminobenzoate  (cytosol)
   Genes: Psychrobacter_glaciei_S2_bc02__testmultiplegenomes.RAST.CDS.2194